UDP-alpha-D-glucuronate biosynthesis in Podilymbus podiceps

Class: Nucleotide-sugar biosynthesis. Proteins placed by automatic annotation (unreviewed entries).

Sub-pathway: UDP-alpha-D-glucuronate from UDP-alpha-D-glucose
Step 1 of 1: UDP-glucose 6-dehydrogenase (EC 1.1.1.22). Genes: Ugdh (PODPOD_R08317, A0A7L0T561)
  UDP-alpha-D-glucose + 2 NAD(+) + H2O = UDP-alpha-D-glucuronate + 2 NADH + 3 H(+) [RHEA:23596]
